Cellular respiration > oxidative phosphorylation > ATP synthase complex
Schrenkiella parvula, MapMan bin assignment (PLAZA 5.0)

Identifier: 2.4.6
Parent bin: Cellular respiration > oxidative phosphorylation
Child terms with annotated genes: Cellular respiration > oxidative phosphorylation > ATP synthase complex > membrane MF0 subcomplex (6); Cellular respiration > oxidative phosphorylation > ATP synthase complex > peripheral MF1 subcomplex (6); Cellular respiration > oxidative phosphorylation > ATP synthase complex > assembly (3)

Cellular respiration > oxidative phosphorylation > ATP synthase complex > membrane MF0 subcomplex (6):
- Sp4g18080
- Sp5g09960
- Sp5g15250
- Sp6g21320
- Sp7g24210
- Sp7g27350

Cellular respiration > oxidative phosphorylation > ATP synthase complex > peripheral MF1 subcomplex (6):
- Sp1g38290
- Sp2g11840
- Sp3g19200
- Sp4g15380
- Sp6g30570
- Sp6g34190

Cellular respiration > oxidative phosphorylation > ATP synthase complex > assembly (3):
- Sp1g06870
- Sp4g16400
- Sp7g01200
